XMP biosynthesis via de novo pathway in Leptocoma aspasia

Class: Purine metabolism. Proteins placed by automatic annotation (unreviewed entries).

Sub-pathway: XMP from IMP
Step 1 of 1: IMP dehydrogenase (EC 1.1.1.205). Genes: Impdh2 (LEPASP_R12532, A0A7L0VED5)
  IMP + NAD(+) + H2O = XMP + NADH + H(+) [RHEA:11708]
